EMBL GEMs Amycolatopsis benzoatilytica AK 16 65: Membrane bioenergetics
Organism: Amycolatopsis benzoatilytica AK 16 65
3 reactions and 2 genes.
The model file names no subsystems; reactions are grouped by the subsystem or pathway that their identifiers have in BiGG, VMH, KEGG or MetaCyc, so a group may be only a fragment of its pathway.

1. FMN reductase  NADPH dependent (FMNRy)
   FMN + H+ + Nicotinamide adenine dinucleotide phosphate - reduced => Nicotinamide adenine dinucleotide phosphate + Flavin mononucleotide reduced  (cytosol)

2. NADH dehydrogenase  Menaquinone 7  no proton (NADH4)
   H+ + Nicotinamide adenine dinucleotide - reduced + Menaquinone 7 => Nicotinamide adenine dinucleotide + Menaquinol 7  (cytosol)
   Genes: WP_020659069.1 or WP_020664793.1

3. Nitrate reductase (NTR3B)
   2 H+ [cytosol] + Nitrate [cytosol] + Menaquinol 7 [cytosol] => H2O [cytosol] + Nitrite [cytosol] + 2 H+ [extracellular space] + Menaquinone 7 [cytosol]

Genes: WP_020659069.1, WP_020664793.1